2153354.10 (emmamglass/ProbioticsAndWomensHealth): Chlorocyclohexane and chlorobenzene degradation
Organism: Klebsiella huaxiensis
12 reactions and 10 genes.
The model file names no subsystems; reactions are grouped by the subsystem or pathway that their identifiers have in BiGG, VMH, KEGG or MetaCyc, so a group may be only a fragment of its pathway.
The model names genes by KEGG entries, such as are:AL755_13505. These are probably homologs, not this organism's own genes.

1. Chloroacetic acid halidohydrolase, EC 3.8.1.2, 3.8.1.3
   Chloroacetic acid + H2O ⇌ Cl- + H+ + Glycolate  (cytosol)
   Genes: are:AL755_13505

2. LINB2-RXN, EC 3.8.1.5
   2,4,5-Trichloro-2,5-cyclohexadiene-1-ol + H2O ⇌ 2,5-Dichloro-2,5-cyclohexadiene-1,4-diol + H+ + Cl-  (cytosol)
   Genes: dia:Dtpsy_1592 or capr:EQM14_03060

3. 1,3,4,6-Tetrachloro-1,4-cyclohexadiene chlorohydrolase, EC 3.8.1.5
   1,3,4,6-Tetrachloro-1,4-cyclohexadiene + H2O ⇌ H+ + Cl- + 2,4,5-Trichloro-2,5-cyclohexadiene-1-ol  (cytosol)
   Genes: dia:Dtpsy_1592 or capr:EQM14_03060

4. beta-hexachlorocyclohexane halidohydrolase, EC 3.8.1.5
   beta-BHC + H2O ⇌ beta-2,3,4,5,6-Pentachlorocyclohexanol + H+ + Cl-  (cytosol)
   Genes: dia:Dtpsy_1592 or capr:EQM14_03060

5. beta-2,3,4,5,6-Pentachlorocyclohexanol halidohydrolase, EC 3.8.1.5
   H2O + beta-2,3,4,5,6-Pentachlorocyclohexanol ⇌ beta-2,3,5,6-Tetrachloro-1,4-cyclohexanediol + H+ + Cl-  (cytosol)
   Genes: dia:Dtpsy_1592 or capr:EQM14_03060

6. rxn03691, EC 5.5.1.1
   3-Chloro-cis,cis-muconate + H+ ⇌ Protoanemonin + CO2 + Cl-  (cytosol)
   Genes: pmad:BAY61_08090

7. Protoanemonin lactonohydrolase, EC 3.1.1.45
   Protoanemonin + H2O ⇌ cis-Acetylacrylate + H+  (cytosol)
   Genes: klw:DA718_28100 or dpg:DESPIGER_0862 or klw:DA718_04260 or hbe:BEI_2619

8. 4-carboxymethylenebut-2-en-4-olide lactonohydrolase, EC 3.1.1.45
   trans-4-Carboxymethylenebut-2-en-4-olide + H2O ⇌ Maleylacetate + H+  (cytosol)
   Genes: klw:DA718_28100 or dpg:DESPIGER_0862 or klw:DA718_04260 or hbe:BEI_2619

9. 4-Carboxymethylenebut-2-en-4-olide lactonohydrolase, EC 3.1.1.45
   4-Carboxymethylenebut-2-en-4-olide + H2O ⇌ H+ + Maleylacetate  (cytosol)
   Genes: klw:DA718_28100 or dpg:DESPIGER_0862 or klw:DA718_04260 or hbe:BEI_2619

10. 4-carboxymethylenebut-2-en-4-olide lactonohydrolase, EC 3.1.1.45
   2,5-Dichloro-carboxymethylenebut-2-en-4-olide + H2O → 2,5-Dichloro-4-oxohex-2-enedioate + H+  (cytosol)
   Genes: klw:DA718_28100 or dpg:DESPIGER_0862 or klw:DA718_04260 or hbe:BEI_2619

11. 2,3,5-trichlorodienelactone lactonohydrolase, EC 3.1.1.45
   2,3,5-Trichlorodienelactone + H2O → 2,3,5-Trichloromaleylacetate + H+  (cytosol)
   Genes: klw:DA718_28100 or dpg:DESPIGER_0862 or klw:DA718_04260 or hbe:BEI_2619

12. rxn03706, EC 1.13.11.2
   4-Chlorocatechol + O2 → 5-Chloro-2-hydroxymuconic semialdehyde + H+  (cytosol)
   Genes: ddr:Deide_17370 or sale:EPH95_09290

Genes: are:AL755_13505, klw:DA718_28100, dpg:DESPIGER_0862, klw:DA718_04260, hbe:BEI_2619, dia:Dtpsy_1592, capr:EQM14_03060, pmad:BAY61_08090, ddr:Deide_17370, sale:EPH95_09290